# RNA processing > RNA modification > acetylation > tRNA/rRNA cytidine acetyltransferase

Organism: Lolium perenne
Source: MapMan bin assignment (PLAZA 5.0)

Genes assigned to this bin (2):
- V3.Lp_chr4_0G24588
- V3.Lp_chr4_0G26588

Identifier: 16.5.9.1
Parent bin: RNA processing > RNA modification > acetylation
